octanoyl-[acyl-carrier protein] biosynthesis (mitochondria, yeast)

Organism: Zea mays CML69
Source: MaizeGDB_E2P2_CML69 E2P2 pathway table (computationally predicted pathway/genome database)
The source copy stores no step order; order and directions below are inferred from shared metabolites.

Identifier: PWY-7388
Synonyms: octanoyl-ACP biosynthesis (mitochondria, yeast)
Pathway class: Fatty Acid Biosynthesis
Evidence in the reference record: computational

Reaction steps:
1. ATP + acetyl-CoA + hydrogen carbonate => ADP + phosphate + malonyl-CoA + H+ (EC 6.4.1.2; ACETYL-COA-CARBOXYLTRANSFER-RXN)
   enzyme: acetyl-CoA carboxylase, encoded by Zm00020ab005280, Zm00020ab029140, Zm00020ab065490, Zm00020ab087440, Zm00020ab226780, Zm00020ab426290
2. an acetyl-[acp] + a malonyl-[acp] + H+ => a soluble [acyl-carrier protein] + an acetoacetyl-[acp] + CO2 (EC 2.3.1.41, 2.3.1.179; 3-OXOACYL-ACP-SYNTH-BASE-RXN)
   enzyme: beta-ketoacyl-[acyl-carrier-protein] synthase I, encoded by Zm00020ab109850, Zm00020ab331830, Zm00020ab398210

Genes (9): Zm00020ab005280, Zm00020ab029140, Zm00020ab065490, Zm00020ab087440, Zm00020ab226780, Zm00020ab426290, Zm00020ab109850, Zm00020ab331830, Zm00020ab398210
